Lipid metabolism > fatty acid metabolism > plastidial fatty acid synthase (ptFAS) system > enoyl-ACP reductase (ER)
Arabidopsis thaliana, MapMan bin assignment (MapMan store resource 532)

Identifier: 5.1.4.5
Parent bin: Lipid metabolism > fatty acid metabolism > plastidial fatty acid synthase (ptFAS) system

Genes assigned to this bin (1):
- MOD1 (NAD(P)-binding Rossmann-fold superfamily protein)
